A KEGG organism pathway
Organism: Pseudomonas corrugata (Prokaryotes > Bacteria > other Gammaproteobacteria > Pseudomonas)
Projected from a reference pathway through KEGG orthologs, so not all of it need apply to this organism.
Only part of this genome's gene assignments is listed here.

## Genes
- rnc (AXG94_09790): ribonuclease III [K03685; EC 3.1.26.3]
- AXG94_18505: kinase [K07178; EC 2.7.11.1]

The pathway described above: Ribosome biogenesis in eukaryotes - Pseudomonas corrugata
KEGG pathway pcg03008
Class: Genetic Information Processing > Translation
